A KEGG organism pathway
Organism: Candidatus Pelagisphaera phototrophica (Prokaryotes > Bacteria > Verrucomicrobiota > Pelagisphaera)
Derived from the reference map by orthology, which does not show that the pathway is active here.

Genes:
secY (GA004_16630): preprotein translocase subunit SecY [K03076]
secE (GA004_16795): preprotein translocase subunit SecE [K03073]
secG (GA004_05895): preprotein translocase subunit SecG [K03075]
secD (GA004_08910): protein translocase subunit SecD [K12257]
yajC (GA004_08905): preprotein translocase subunit YajC [K03210]
yidC (GA004_00830): membrane protein insertase YidC [K03217]
secA (GA004_16500): preprotein translocase subunit SecA [K03070; EC 7.4.2.8]
ffh (GA004_16895): signal recognition particle protein [K03106; EC 3.6.5.4]
ffs (GA004_09295): signal recognition particle sRNA small type [K01983]
ftsY (GA004_03600): signal recognition particle-docking protein FtsY [K03110]
GA004_07860: twin-arginine translocase TatA/TatE family subunit [K03116]
tatC (GA004_12445): twin-arginine translocase subunit TatC [K03118]
lspA (GA004_14645): signal peptidase II [K03101; EC 3.4.23.36]

This pathway is Protein export - Candidatus Pelagisphaera phototrophica.
KEGG pathway ppht03060
Class: Genetic Information Processing > Folding, sorting and degradation

The protein export is the active transport of proteins from the cytoplasm to the exterior of the cell, or to the periplasmic compartment in Gram-negative bacteria. The sec dependent pathway is the general protein export system that transports newly synthesized proteins into or across the cell membrane. The translocation channel is formed from a conserved trimeric membrane protein complex, called the Sec61/SecY complex. The twin-arginine translocation (Tat) pathway is another protein transport system that transports folded proteins in bacteria, archaea, and chloroplasts. Many Tat systems comprise three functionally different membrane proteins, TatA, TatB, and TatC, but TatA and TatE seem to have overlapping functions, with TatA having by far the more important role.
